MapMan bin: Vesicle trafficking > post-Golgi trafficking > vesicle tethering > RAB-GTPase activities > H-class RAB GTPase
Species: Zoysia japonica ssp. nagirizaki
Database: MapMan bin assignment (PLAZA 5.0)
Identifier: 22.3.4.1.8
Parent bin: Vesicle trafficking > post-Golgi trafficking > vesicle tethering > RAB-GTPase activities

Genes assigned to this bin (3):
- Zjn_sc00003.1.g09740.1.am.mkhc
- Zjn_sc00044.1.g02190.1.am.mk
- Zjn_sc00060.1.g01320.1.am.mkhc
